Spermidine biosynthesis in Nocardia gamkensis

Class: Amine and polyamine biosynthesis. Proteins placed by automatic annotation (unreviewed entries).

Sub-pathway: spermidine from putrescine
Step 1 of 1: spermidine synthase (EC 2.5.1.16). Genes: speD (HGB38_10615, A0A7X6L2N6)
  S-adenosyl 3-(methylsulfanyl)propylamine + putrescine = S-methyl-5'-thioadenosine + spermidine + H(+) [RHEA:12721]
